A KEGG organism pathway
Organism: Candidatus Kinetoplastidibacterium kentomonadis (Prokaryotes > Bacteria > Betaproteobacteria > Kinetoplastidibacterium)
Projected from a reference pathway through KEGG orthologs, so not all of it need apply to this organism.

Interactions and regulation (reference wiring, genes placed by orthology)
  Lipoprotein is linked to the complex of lolD + lolE (relation type not given).
  Phospholipid is linked to the complex of mlaF + mlaE + mlaC + mlaD (relation type not given).

Genes
  mlaF (CKSOR_00034): phospholipid/cholesterol/gamma-HCH transport system ATP-binding protein [K02065]
  mlaE (CKSOR_00033): phospholipid/cholesterol/gamma-HCH transport system permease protein [K02066]
  mlaD (CKSOR_00032): phospholipid/cholesterol/gamma-HCH transport system substrate-binding protein [K02067]
  mlaC (CKSOR_00030): phospholipid transport system substrate-binding protein [K07323]
  lolE (CKSOR_00290): lipoprotein-releasing system permease protein [K09808]
  lolD (CKSOR_00291): lipoprotein-releasing system ATP-binding protein [K09810; EC 7.6.2.-]
  cydC (CKSOR_00621): ATP-binding cassette, subfamily C, bacterial CydC [K16012]
  cydD (CKSOR_00622): ATP-binding cassette, subfamily C, bacterial CydD [K16013]

Name of this pathway: ABC transporters - Candidatus Kinetoplastidibacterium kentomonadis
KEGG pathway kso02010
Class: Environmental Information Processing > Membrane transport
